A KEGG organism pathway
Organism: Paraburkholderia sp. SOS3 (Prokaryotes > Bacteria > Betaproteobacteria > Paraburkholderia)
The steps and any description are KEGG's general ones. This genome's genes are matched to them by orthology.
Only part of this genome's gene assignments is listed here.

[Reactions]
* epsilon-Caprolactone => 6-Hydroxyhexanoic acid. epsilon-Caprolactone + H2O <=> 6-Hydroxyhexanoic acid (R03751, EC 3.1.1.17). Catalysed by gluconolactonase: BTO02_11770, BTO02_23145, BTO02_25620, BTO02_32660.
* 5-Carboxy-2-pentenoyl-CoA => (3S)-3-Hydroxyadipyl-CoA. 5-Carboxy-2-pentenoyl-CoA + H2O <=> (3S)-3-Hydroxyadipyl-CoA (R06942, EC 4.2.1.17). Catalysed by enoyl-CoA hydratase: BTO02_18420.
* Cyclohexyl isocyanide => N-Cyclohexylformamide. N-Cyclohexylformamide <=> Cyclohexyl isocyanide + H2O (R05771, EC 4.2.1.103). Catalysed by cyclohexyl-isocyanide hydratase: BTO02_25970.

This pathway is Caprolactam degradation - Paraburkholderia sp. SOS3.
KEGG pathway para00930
Class: Metabolism > Xenobiotics biodegradation and metabolism
